Rnf145
Organism: Mus musculus (translated from human by orthology)
Identifier: Q5SWK7
Protein name: RING finger protein 145

Regulation collected from pathway and interaction resources:
Ar (Androgen receptor) regulates transcription of Rnf145 [HTRIdb; PMID 20610535]
Foxp3 (Forkhead box protein P3) regulates transcription of Rnf145 [HTRIdb; PMID 20554955]